Serine biosynthesis in Leclercia adecarboxylata USDA-ARS-USMARC-60222

Genome GCF_001518835.1 (Gammaproteobacteria); 4 of 4 orthologous groups present.

- SerA, Phosphoglycerate dehydrogenase (COG0111; EC 1.1.1.95): APT61_RS04090 (WP_032613894.1, 410 aa), APT61_RS06675 (WP_059307461.1, 378 aa), APT61_RS14270 (WP_059308290.1, 312 aa)
- SerC, Phosphoserine aminotransferase (COG1932; EC 2.6.1.52): APT61_RS14975 (WP_059308372.1, 362 aa)
- SerB, Phosphoserine phosphatase (COG0560; EC 3.1.3.3): APT61_RS01320 (WP_082697315.1, 220 aa), APT61_RS05840 (WP_032613162.1, 211 aa), APT61_RS19125 (WP_059308767.1, 322 aa)
- GlyA, Glycine/serine hydroxymethyltransferase (COG0112; EC 2.1.2.1): APT61_RS05880 (WP_032613146.1, 417 aa)
